Solute transport > carrier-mediated transport > MFS superfamily > nitrate transporter (NRT2)
Calamus simplicifolius, MapMan bin assignment (PLAZA 5.0)

Identifier: 24.2.2.10
Parent bin: Solute transport > carrier-mediated transport > MFS superfamily

Genes assigned to this bin (5):
CALSI_Maker00007201, CALSI_Maker00010333, CALSI_Maker00027946, CALSI_Maker00051196, CALSI_Maker00048019
